Valine, leucine and isoleucine biosynthesis - Weissella paramesenteroides
KEGG pathway wpa00290
Organism: Weissella paramesenteroides (Prokaryotes > Bacteria > Bacilli > Weissella)
Projected from a reference pathway through KEGG orthologs, so not all of it need apply to this organism.
Class: Metabolism > Amino acid metabolism

## Reactions
Pyruvate => (S)-2-Acetolactate. (S)-2-Acetolactate + CO2 <=> 2 Pyruvate (R00226, EC 2.2.1.6). Catalysed by acetolactate synthase I/II/III large subunit: alsS (CO680_00825).
3-Methyl-2-oxobutanoic acid => L-Valine. L-Valine + 2-Oxoglutarate <=> 3-Methyl-2-oxobutanoic acid + L-Glutamate (R01214, EC 2.6.1.42). Catalysed by branched-chain amino acid aminotransferase: CO680_07780.
2-Oxobutanoate => (S)-2-Aceto-2-hydroxybutanoate. Pyruvate + 2-Oxobutanoate <=> (S)-2-Aceto-2-hydroxybutanoate + CO2 (R08648, EC 2.2.1.6). Catalysed by acetolactate synthase I/II/III large subunit: alsS.
(S)-3-Methyl-2-oxopentanoic acid => L-Isoleucine. L-Isoleucine + 2-Oxoglutarate <=> (S)-3-Methyl-2-oxopentanoic acid + L-Glutamate (R02199, EC 2.6.1.42). Catalysed by branched-chain amino acid aminotransferase: CO680_07780.
L-Leucine <=> 4-Methyl-2-oxopentanoate. L-Leucine + 2-Oxoglutarate <=> 4-Methyl-2-oxopentanoate + L-Glutamate (R01090, EC 2.6.1.42). Catalysed by branched-chain amino acid aminotransferase: CO680_07780.
